Organism: Candidatus Methanoliparum sp. LAM-1, genome GCF_020885915.1 (Euryarchaeota); 11 of 12 orthologous groups of one pathway present.

- ArgJ, Glutamate N-acetyltransferase (ornithine transacetylase) (COG1364; EC 2.3.1.1;EC 2.3.1.35): LPC15_RS05725 (WP_229234411.1, 390 aa)
- ArgB, N-acetylglutamate kinase (COG0548; EC 2.7.2.8): LPC15_RS05730 (WP_229234412.1, 291 aa)
- ArgC, N-acetyl-gamma-glutamylphosphate reductase (COG0002; EC 1.2.1.38): LPC15_RS06695 (WP_229234624.1, 334 aa)
- ArgD, Acetylornithine aminotransferase (COG0160; EC 2.6.1.11): LPC15_RS06630 (WP_229234611.1, 420 aa)
- ArgD, Acetylornithine aminotransferase (COG4992; EC 2.6.1.11;EC 2.6.1.17): LPC15_RS01730 (WP_229234987.1, 384 aa)
- ArgE, Acetylornithine deacetylase (COG0624; EC 3.5.1.16): LPC15_RS02910 (WP_229235217.1, 381 aa)
- CarA, Carbamoylphosphate synthase small subunit (COG0505; EC 6.3.5.5): LPC15_RS01625 (WP_229234968.1, 351 aa)
- CarB, Carbamoylphosphate synthase large subunit (COG0458; EC 6.3.5.5): LPC15_RS01620 (WP_229234967.1, 1072 aa)
- ArgF, Ornithine carbamoyltransferase (COG0078; EC 2.1.3.3): LPC15_RS04665 (WP_229234218.1, 294 aa)
- ArgG, Argininosuccinate synthase (COG0137; EC 6.3.4.5): LPC15_RS04370 (WP_229234164.1, 394 aa)
- ArgH, Argininosuccinate lyase (COG0165; EC 4.3.2.1): LPC15_RS05695 (WP_229234406.1, 492 aa)
Not found in this genome: ArgA (COG1246)

Pathway or system: Arginine biosynthesis.
